Pyruvate fermentation to lactate in Ruminiclostridium herbifermentans

Class: Fermentation. Proteins placed by automatic annotation (unreviewed entries).

Sub-pathway: (S)-lactate from pyruvate
Step 1 of 1: L-lactate dehydrogenase (EC 1.1.1.27). Genes: ldh (EHE19_000960, A0A4U7JIR7)
  (S)-lactate + NAD(+) = pyruvate + NADH + H(+) [RHEA:23444]
